Organism: Spirodela polyrhiza
Source: MapMan bin assignment (MapMan store resource 545)

Genes assigned to this bin (1):
- spipo7g0002000

MapMan bin: Phytohormone action > signalling peptides > CRP (cysteine-rich-peptide) category > RALF/RALFL-peptide activity > receptor CrRLK1L chaperone (LLG)
Identifier: 11.10.2.4.3
Parent bin: Phytohormone action > signalling peptides > CRP (cysteine-rich-peptide) category > RALF/RALFL-peptide activity
